Glycolysis in Domibacillus antri

Class: Carbohydrate degradation. Proteins placed by automatic annotation (unreviewed entries).

Sub-pathway: D-glyceraldehyde 3-phosphate and glycerone phosphate from D-glucose
Step 2 of 4: glucose-6-phosphate isomerase (EC 5.3.1.9). Genes: pgi (BTO30_03195, A0A1Q8Q8T6)
  alpha-D-glucose 6-phosphate = beta-D-fructose 6-phosphate [RHEA:11816]
Step 3 of 4: 6-phosphofructokinase (EC 2.7.1.11). Genes: pfkA (BTO30_08445, A0A1Q8Q5V6)
  beta-D-fructose 6-phosphate + ATP = beta-D-fructose 1,6-bisphosphate + ADP + H(+) [RHEA:16109]

Sub-pathway: D-glyceraldehyde 3-phosphate from glycerone phosphate
Step 1 of 1: triose-phosphate isomerase (EC 5.3.1.1). Genes: tpiA (BTO30_00660, A0A1Q8Q9F7)
  D-glyceraldehyde 3-phosphate = dihydroxyacetone phosphate [RHEA:18585]

Sub-pathway: pyruvate from D-glyceraldehyde 3-phosphate
Step 2 of 5: phosphoglycerate kinase (EC 2.7.2.3). Genes: pgk (BTO30_00665, A0A1Q8Q9I6)
  (2R)-3-phosphoglycerate + ATP = (2R)-3-phospho-glyceroyl phosphate + ADP [RHEA:14801]
Step 3 of 5: phosphoglycerate mutase (2,3-diphosphoglycerate-dependent) (EC 5.4.2.11); phosphoglycerate mutase (2,3-diphosphoglycerate-independent) (EC 5.4.2.12). Genes: gpmI (BTO30_00655, A0A1Q8Q9F0)
  (2R)-2-phosphoglycerate = (2R)-3-phosphoglycerate [RHEA:15901]
Step 4 of 5: phosphopyruvate hydratase (EC 4.2.1.11). Genes: eno (BTO30_00650, A0A1Q8Q9E3)
  (2R)-2-phosphoglycerate = phosphoenolpyruvate + H2O [RHEA:10164]
Step 5 of 5: pyruvate kinase (EC 2.7.1.40). Genes: BTO30_08440 (A0A1Q8Q5V7)
  pyruvate + ATP = phosphoenolpyruvate + ADP + H(+) [RHEA:18157]
